Purine biosynthesis in Boseaceae bacterium BT-24-1

Genome GCA_025846845.1 (Alphaproteobacteria); 17 of 20 orthologous groups present.

- PurF, Glutamine phosphoribosylpyrophosphate amidotransferase (COG0034; EC 2.4.2.14): OIU35_02745 (MCV9935272.1, 489 aa), OIU35_11655 (MCV9937019.1, 652 aa)
  5-phospho-beta-D-ribosylamine + L-glutamate + diphosphate = 5-phospho-alpha-D-ribose 1-diphosphate + L-glutamine + H2O
- PurD, Phosphoribosylamine-glycine ligase (COG0151; EC 6.3.4.13): OIU35_24785 (MCV9939580.1, 426 aa)
  5-phospho-beta-D-ribosylamine + glycine + ATP = N(1)-(5-phospho-beta-D-ribosyl)glycinamide + ADP + phosphate + H(+)
- PurN, Folate-dependent phosphoribosylglycinamide formyltransferase (COG0299; EC 2.1.2.2): OIU35_03740 (MCV9935465.1, 200 aa)
  N(1)-(5-phospho-beta-D-ribosyl)glycinamide + (6R)-10-formyltetrahydrofolate = N(2)-formyl-N(1)-(5-phospho-beta-D-ribosyl)glycinamide + (6S)-5,6,7,8-tetrahydrofolate + H(+)
- PurU, Formyltetrahydrofolate hydrolase (COG0788; EC 3.5.1.10): OIU35_18625 (MCV9938368.1, 288 aa), OIU35_23130 (MCV9939255.1, 287 aa), OIU35_30380 (MCV9940677.1, 285 aa)
  (6R)-10-formyltetrahydrofolate + H2O = (6S)-5,6,7,8-tetrahydrofolate + formate + H(+)
- PurL1, Phosphoribosylformylglycinamidine (FGAM) synthase, synthetase domain (COG0046; EC 6.3.5.3): OIU35_29760 (MCV9940557.1, 736 aa)
  N(2)-formyl-N(1)-(5-phospho-beta-D-ribosyl)glycinamide + L-glutamine + ATP + H2O = 2-formamido-N(1)-(5-O-phospho-beta-D-ribosyl)acetamidine + L-glutamate + ADP + phosphate + H(+)
- PurL2, Phosphoribosylformylglycinamidine (FGAM) synthase, glutamine amidotransferase domain (COG0047; EC 6.3.5.3): OIU35_32460 (MCV9941087.1, 231 aa)
  N(2)-formyl-N(1)-(5-phospho-beta-D-ribosyl)glycinamide + L-glutamine + ATP + H2O = 2-formamido-N(1)-(5-O-phospho-beta-D-ribosyl)acetamidine + L-glutamate + ADP + phosphate + H(+)
- PurS, Phosphoribosylformylglycinamidine (FGAM) synthase, PurS subunit (COG1828; EC 6.3.5.3): OIU35_32455 (MCV9941086.1, 80 aa)
  N(2)-formyl-N(1)-(5-phospho-beta-D-ribosyl)glycinamide + L-glutamine + ATP + H2O = 2-formamido-N(1)-(5-O-phospho-beta-D-ribosyl)acetamidine + L-glutamate + ADP + phosphate + H(+)
- PurM, Phosphoribosylaminoimidazole (AIR) synthetase (COG0150; EC 6.3.3.1): OIU35_03735 (MCV9935464.1, 356 aa)
  2-formamido-N(1)-(5-O-phospho-beta-D-ribosyl)acetamidine + ATP = 5-amino-1-(5-phospho-beta-D-ribosyl)imidazole + ADP + phosphate + H(+)
- PurK, Phosphoribosylaminoimidazole carboxylase (NCAIR synthetase) (COG0026; EC 6.3.4.18): OIU35_24045 (MCV9939433.1, 366 aa)
  5-amino-1-(5-phospho-beta-D-ribosyl)imidazole + hydrogencarbonate + ATP = 5-carboxyamino-1-(5-phospho-D-ribosyl)imidazole + ADP + phosphate + 2 H(+)
- PurE, Phosphoribosylcarboxyaminoimidazole (NCAIR) mutase (COG0041; EC 5.4.99.18): OIU35_24040 (MCV9939432.1, 165 aa)
  5-carboxyamino-1-(5-phospho-D-ribosyl)imidazole + H(+) = 5-amino-1-(5-phospho-D-ribosyl)imidazole-4-carboxylate
- PurC, Phosphoribosylaminoimidazole-succinocarboxamide (SAICAR) synthase (COG0152; EC 6.3.2.6): OIU35_14320 (MCV9937526.1, 316 aa), OIU35_32445 (MCV9941084.1, 264 aa)
  5-amino-1-(5-phospho-D-ribosyl)imidazole-4-carboxylate + L-aspartate + ATP = (2S)-2-[5-amino-1-(5-phospho-beta-D-ribosyl)imidazole-4-carboxamido]succinate + ADP + phosphate + 2 H(+)
- PurB, Adenylosuccinate lyase (COG0015; EC 4.3.2.2): OIU35_30810 (MCV9940761.1, 435 aa), OIU35_30875 (MCV9940774.1, 468 aa)
  (1) N(6)-(1,2-dicarboxyethyl)-AMP = fumarate + AMP. (2) (2S)-2-[5-amino-1-(5-phospho-beta-D-ribosyl)imidazole-4-carboxamido]succinate = 5-amino-1-(5-phospho-beta-D-ribosyl)imidazole-4-carboxamide + fumarate
- PurH, Phosphoribosylaminoimidazolecarboxamide formyltransferase (AICAR transformylase) (COG0138; EC 2.1.2.3): OIU35_09385 (MCV9936578.1, 530 aa)
  (6R)-10-formyltetrahydrofolate + 5-amino-1-(5-phospho-beta-D-ribosyl)imidazole-4-carboxamide = 5-formamido-1-(5-phospho-D-ribosyl)imidazole-4-carboxamide + (6S)-5,6,7,8-tetrahydrofolate
- PurA, Adenylosuccinate synthase (COG0104; EC 6.3.4.4): OIU35_31280 (MCV9940855.1, 430 aa)
  IMP + L-aspartate + GTP = N(6)-(1,2-dicarboxyethyl)-AMP + GDP + phosphate + 2 H(+)
- GuaB, IMP dehydrogenase/GMP reductase (COG0516; EC 1.1.1.205): OIU35_02025 (MCV9935130.1, 497 aa), OIU35_16590 (MCV9937974.1, 347 aa)
  IMP + NAD(+) + H2O = XMP + NADH + H(+)
- GuaA1, GMP synthase, glutamine amidotransferase domain (COG0518; EC 6.3.5.2): OIU35_03520 (MCV9935423.1, 525 aa), OIU35_08790 (MCV9936460.1, 263 aa), OIU35_31330 (MCV9940865.1, 293 aa)
  XMP + L-glutamine + ATP + H2O = GMP + L-glutamate + AMP + diphosphate + 2 H(+)
- GuaA2, GMP synthase, PP-ATPase domain/subunit (COG0519; EC 6.3.5.2): OIU35_03520 (MCV9935423.1, 525 aa)
  XMP + L-glutamine + ATP + H2O = GMP + L-glutamate + AMP + diphosphate + 2 H(+)
Not found in this genome: PurT (COG0027), PurP (COG1759), PurO (COG3363)
